EMBL GEMs Solimonas soli DSM 21787: Glycerophospholipid metabolism (part 2 of 2)
Organism: Solimonas soli DSM 21787
179 reactions and 26 genes.
The model file names no subsystems; reactions are grouped by the subsystem or pathway that their identifiers have in BiGG, VMH, KEGG or MetaCyc, so a group may be only a fragment of its pathway.

94. Glycerol-3-phosphate acyltransferase (C14:0), EC 2.3.1.15
   Glycerol 3-phosphate + Myristoyl-ACP (n-C14:0ACP) → 1-tetradecanoyl-sn-glycerol 3-phosphate + Acyl carrier protein  (cytosol)
   Genes: WP_028080140.1 or (WP_028079519.1 and WP_028080140.1)

95. Glycerol-3-phosphate acyltransferase (C14:1), EC 2.3.1.15
   Glycerol 3-phosphate + Cis-tetradec-7-enoyl-[acyl-carrier protein] (n-C14:1) → 1-tetradec-7-enoyl-sn-glycerol 3-phosphate + Acyl carrier protein  (cytosol)
   Genes: WP_028080140.1 or (WP_028079519.1 and WP_028080140.1)

96. Glycerol-3-phosphate acyltransferase (C16:0), EC 2.3.1.15
   Glycerol 3-phosphate + Palmitoyl-ACP (n-C16:0ACP) → 1-hexadecanoyl-sn-glycerol 3-phosphate + Acyl carrier protein  (cytosol)
   Genes: WP_028080140.1 or (WP_028079519.1 and WP_028080140.1)

97. Glycerol-3-phosphate acyltransferase (C16:1), EC 2.3.1.15
   Glycerol 3-phosphate + Cis-hexadec-9-enoyl-[acyl-carrier protein] (n-C16:1) → 1-hexadec-9-enoyl-sn-glycerol 3-phosphate + Acyl carrier protein  (cytosol)
   Genes: WP_028080140.1 or (WP_028079519.1 and WP_028080140.1)

98. Glycerol-3-phosphate acyltransferase (C18:0), EC 2.3.1.15
   Glycerol 3-phosphate + Octadecanoyl-ACP (n-C18:0ACP) → 1-octadecanoyl-sn-glycerol 3-phosphate + Acyl carrier protein  (cytosol)
   Genes: WP_028080140.1 or (WP_028079519.1 and WP_028080140.1)

99. Glycerol-3-phosphate acyltransferase (C18:1), EC 2.3.1.15
   Glycerol 3-phosphate + Cis-octadec-11-enoyl-[acyl-carrier protein] (n-C18:1) → 1-octadec-11-enoyl-sn-glycerol 3-phosphate + Acyl carrier protein  (cytosol)
   Genes: WP_028080140.1 or (WP_028079519.1 and WP_028080140.1)

100. Glycerol-3-phosphate dehydrogenase (NAD), EC 1.1.1.94
   Glycerol 3-phosphate + NAD+ ⇌ Dihydroxyacetone phosphate + H+ + NADH  (cytosol)
   Genes: WP_028079731.1

101. Glycerol-3-phosphate dehydrogenase (NADP), EC 1.1.1.94
   Dihydroxyacetone phosphate + H+ + NADPH → Glycerol 3-phosphate + NADP+  (cytosol)
   Genes: WP_028080909.1

102. Glycerophosphodiester phosphodiesterase (Glycerophosphoglycerol), EC 3.1.4.46
   Glycerophosphoglycerol + H2O → Glycerol + Glycerol 3-phosphate + H+  (cytosol)
   Genes: WP_028079655.1 or WP_028080117.1

103. Phosphatidylglycerol phosphate phosphatase (periplasm, n-C14:0), EC 3.1.3.27
   H2O + Phosphatidylglycerophosphate (didodecanoyl, n-C12:0) → Phosphatidylglycerol (didodecanoyl, n-C12:0) + Phosphate  (periplasm)
   Genes: WP_051361771.1

104. Cardiolipin synthase (periplasmic, n-C12:0)
   2 Phosphatidylglycerol (didodecanoyl, n-C12:0) ⇌ Cardiolipin (tetradodecanoyl, n-C12:0) + Glycerol  (periplasm)
   Genes: WP_028079999.1 or WP_084197381.1

105. Cardiolipin hydrolase (periplasm, n-C12:0)
   Cardiolipin (tetradodecanoyl, n-C12:0) + H2O → H+ + 1,2-didodecanoyl-sn-glycerol 3-phosphate + Phosphatidylglycerol (didodecanoyl, n-C12:0)  (periplasm)

106. Phospholipase A2 (phosphatidate, n-C12:0) (periplasm), EC 3.1.1.4
   H2O + 1,2-didodecanoyl-sn-glycerol 3-phosphate → 1-dodecanoyl-sn-glycerol 3-phosphate + Dodecanoate (n-C12:0) + H+  (periplasm)
   Genes: WP_051361942.1

107. Lysophospholipase L1 (2-acylglycerophosphotidate, n-C12:0) (periplasm), EC 3.1.1.5
   1-dodecanoyl-sn-glycerol 3-phosphate + H2O → Dodecanoate (n-C12:0) + Glycerol 3-phosphate + H+  (periplasm)
   Genes: WP_028081290.1

108. Phospholipase A1 (phosphatidylglycerol, n-C12:0) (periplasm)
   H2O + Phosphatidylglycerol (didodecanoyl, n-C12:0) → 2-Acyl-sn-glycero-3-phosphoglycerol (n-C12:0) + Dodecanoate (n-C12:0) + H+  (periplasm)
   Genes: WP_051361942.1

109. Phospholipase A2 (phosphatidylglycerol, n-C12:0) (periplasm)
   H2O + Phosphatidylglycerol (didodecanoyl, n-C12:0) → 1-Acyl-sn-glycero-3-phosphoglycerol (n-C12:0) + Dodecanoate (n-C12:0) + H+  (periplasm)
   Genes: WP_051361942.1

110. Lysophospholipase L1 (2-acylglycerophosphoglycerol, n-C12:0) (periplasm)
   1-Acyl-sn-glycero-3-phosphoglycerol (n-C12:0) + H2O → Dodecanoate (n-C12:0) + Glycerophosphoglycerol + H+  (periplasm)
   Genes: WP_028081290.1

111. Cardiolipin synthase (periplasmic, n-C14:0)
   2 Phosphatidylglycerol (ditetradecanoyl, n-C14:0) ⇌ Cardiolipin (tetratetradecanoyl, n-C14:0) + Glycerol  (periplasm)
   Genes: WP_028079999.1 or WP_084197381.1

112. Cardiolipin hydrolase (periplasm, n-C14:0)
   Cardiolipin (tetratetradecanoyl, n-C14:0) + H2O → H+ + 1,2-ditetradecanoyl-sn-glycerol 3-phosphate + Phosphatidylglycerol (ditetradecanoyl, n-C14:0)  (periplasm)

113. Phospholipase A2 (phosphatidate, n-C14:0) (periplasm), EC 3.1.1.4
   H2O + 1,2-ditetradecanoyl-sn-glycerol 3-phosphate → 1-tetradecanoyl-sn-glycerol 3-phosphate + H+ + Tetradecanoate (n-C14:0)  (periplasm)
   Genes: WP_051361942.1

114. Lysophospholipase L1 (2-acylglycerophosphotidate, n-C14:0) (periplasm), EC 3.1.1.5
   1-tetradecanoyl-sn-glycerol 3-phosphate + H2O → Glycerol 3-phosphate + H+ + Tetradecanoate (n-C14:0)  (periplasm)
   Genes: WP_028081290.1

115. Phospholipase A1 (phosphatidylglycerol, n-C14:0) (periplasm)
   H2O + Phosphatidylglycerol (ditetradecanoyl, n-C14:0) → 2-Acyl-sn-glycero-3-phosphoglycerol (n-C14:0) + H+ + Tetradecanoate (n-C14:0)  (periplasm)
   Genes: WP_051361942.1

116. Phospholipase A2 (phosphatidylglycerol, n-C14:0) (periplasm)
   H2O + Phosphatidylglycerol (ditetradecanoyl, n-C14:0) → 1-Acyl-sn-glycero-3-phosphoglycerol (n-C14:0) + H+ + Tetradecanoate (n-C14:0)  (periplasm)
   Genes: WP_051361942.1

117. Lysophospholipase L1 (2-acylglycerophosphoglycerol, n-C14:0) (periplasm)
   1-Acyl-sn-glycero-3-phosphoglycerol (n-C14:0) + H2O → Glycerophosphoglycerol + H+ + Tetradecanoate (n-C14:0)  (periplasm)
   Genes: WP_028081290.1

118. Cardiolipin synthase (periplasmic, n-C14:1)
   2 Phosphatidylglycerol (ditetradec-7-enoyl, n-C14:1) ⇌ Cardiolipin (tetratetradec-7-enoyl, n-C14:1) + Glycerol  (periplasm)
   Genes: WP_028079999.1 or WP_084197381.1

119. Cardiolipin hydrolase (periplasm, n-C14:1)
   Cardiolipin (tetratetradec-7-enoyl, n-C14:1) + H2O → H+ + 1,2-ditetradec-7-enoyl-sn-glycerol 3-phosphate + Phosphatidylglycerol (ditetradec-7-enoyl, n-C14:1)  (periplasm)

120. Phospholipase A2 (phosphatidate, n-C14:1) (periplasm), EC 3.1.1.4
   H2O + 1,2-ditetradec-7-enoyl-sn-glycerol 3-phosphate → 1-tetradec-7-enoyl-sn-glycerol 3-phosphate + H+ + Tetradecenoate (n-C14:1)  (periplasm)
   Genes: WP_051361942.1

121. Lysophospholipase L1 (2-acylglycerophosphotidate, n-C14:1) (periplasm), EC 3.1.1.5
   1-tetradec-7-enoyl-sn-glycerol 3-phosphate + H2O → Glycerol 3-phosphate + H+ + Tetradecenoate (n-C14:1)  (periplasm)
   Genes: WP_028081290.1

122. Phospholipase A1 (phosphatidylglycerol, n-C14:1) (periplasm)
   H2O + Phosphatidylglycerol (ditetradec-7-enoyl, n-C14:1) → 2-Acyl-sn-glycero-3-phosphoglycerol (n-C14:1) + H+ + Tetradecenoate (n-C14:1)  (periplasm)
   Genes: WP_051361942.1

123. Phospholipase A2 (phosphatidylglycerol, n-C14:1) (periplasm)
   H2O + Phosphatidylglycerol (ditetradec-7-enoyl, n-C14:1) → 1-Acyl-sn-glycero-3-phosphoglycerol (n-C14:1) + H+ + Tetradecenoate (n-C14:1)  (periplasm)
   Genes: WP_051361942.1

124. Lysophospholipase L1 (2-acylglycerophosphoglycerol, n-C14:1) (periplasm)
   1-Acyl-sn-glycero-3-phosphoglycerol (n-C14:1) + H2O → Glycerophosphoglycerol + H+ + Tetradecenoate (n-C14:1)  (periplasm)
   Genes: WP_028081290.1

125. Cardiolipin synthase (periplasmic, n-C16:0)
   2 Phosphatidylglycerol (dihexadecanoyl, n-C16:0) ⇌ Cardiolipin (tetrahexadecanoyl, n-C16:0) + Glycerol  (periplasm)
   Genes: WP_028079999.1 or WP_084197381.1

126. Cardiolipin hydrolase (periplasm, n-C16:0)
   Cardiolipin (tetrahexadecanoyl, n-C16:0) + H2O → H+ + 1,2-dihexadecanoyl-sn-glycerol 3-phosphate + Phosphatidylglycerol (dihexadecanoyl, n-C16:0)  (periplasm)

127. Phospholipase A2 (phosphatidate, n-C16:0) (periplasm), EC 3.1.1.4
   H2O + 1,2-dihexadecanoyl-sn-glycerol 3-phosphate → 1-hexadecanoyl-sn-glycerol 3-phosphate + H+ + Hexadecanoate (n-C16:0)  (periplasm)
   Genes: WP_051361942.1

128. Lysophospholipase L1 (2-acylglycerophosphotidate, n-C16:0) (periplasm), EC 3.1.1.5
   1-hexadecanoyl-sn-glycerol 3-phosphate + H2O → Glycerol 3-phosphate + H+ + Hexadecanoate (n-C16:0)  (periplasm)
   Genes: WP_028081290.1

129. Phospholipase A1 (phosphatidylglycerol, n-C16:0) (periplasm)
   H2O + Phosphatidylglycerol (dihexadecanoyl, n-C16:0) → 2-Acyl-sn-glycero-3-phosphoglycerol (n-C16:0) + H+ + Hexadecanoate (n-C16:0)  (periplasm)
   Genes: WP_051361942.1

130. Phospholipase A2 (phosphatidylglycerol, n-C16:0) (periplasm)
   H2O + Phosphatidylglycerol (dihexadecanoyl, n-C16:0) → 1-Acyl-sn-glycero-3-phosphoglycerol (n-C16:0) + H+ + Hexadecanoate (n-C16:0)  (periplasm)
   Genes: WP_051361942.1

131. Lysophospholipase L1 (2-acylglycerophosphoglycerol, n-C16:0) (periplasm)
   1-Acyl-sn-glycero-3-phosphoglycerol (n-C16:0) + H2O → Glycerophosphoglycerol + H+ + Hexadecanoate (n-C16:0)  (periplasm)
   Genes: WP_028081290.1

132. Cardiolipin synthase (periplasmic, n-C16:1)
   2 Phosphatidylglycerol (dihexadec-9-enoyl, n-C16:1) ⇌ Cardiolipin (tetrahexadec-9-enoyl, n-C16:1) + Glycerol  (periplasm)
   Genes: WP_028079999.1 or WP_084197381.1

133. Cardiolipin hydrolase (periplasm, n-C16:1)
   Cardiolipin (tetrahexadec-9-enoyl, n-C16:1) + H2O → H+ + 1,2-dihexadec-9-enoyl-sn-glycerol 3-phosphate + Phosphatidylglycerol (dihexadec-9-enoyl, n-C16:1)  (periplasm)

134. Phospholipase A2 (phosphatidate, n-C16:1) (periplasm)
   H2O + 1,2-dihexadec-9-enoyl-sn-glycerol 3-phosphate → 1-hexadec-9-enoyl-sn-glycerol 3-phosphate + H+ + Hexadecenoate (n-C16:1)  (periplasm)
   Genes: WP_051361942.1

135. Lysophospholipase L1 (2-acylglycerophosphotidate, n-C16:1) (periplasm)
   1-hexadec-9-enoyl-sn-glycerol 3-phosphate + H2O → Glycerol 3-phosphate + H+ + Hexadecenoate (n-C16:1)  (periplasm)
   Genes: WP_028081290.1

136. Phospholipase A1 (phosphatidylglycerol, n-C16:1) (periplasm)
   H2O + Phosphatidylglycerol (dihexadec-9-enoyl, n-C16:1) → 2-Acyl-sn-glycero-3-phosphoglycerol (n-C16:1) + H+ + Hexadecenoate (n-C16:1)  (periplasm)
   Genes: WP_051361942.1

137. Phospholipase A2 (phosphatidylglycerol, n-C16:1) (periplasm)
   H2O + Phosphatidylglycerol (dihexadec-9-enoyl, n-C16:1) → 1-Acyl-sn-glycero-3-phosphoglycerol (n-C16:1) + H+ + Hexadecenoate (n-C16:1)  (periplasm)
   Genes: WP_051361942.1

138. Lysophospholipase L1 (2-acylglycerophosphoglycerol, n-C16:1) (periplasm)
   1-Acyl-sn-glycero-3-phosphoglycerol (n-C16:1) + H2O → Glycerophosphoglycerol + H+ + Hexadecenoate (n-C16:1)  (periplasm)
   Genes: WP_028081290.1

139. Cardiolipin synthase (periplasmic, n-C18:0)
   2 Phosphatidylglycerol (dioctadecanoyl, n-C18:0) ⇌ Cardiolipin (tetraoctadecanoyl, n-C18:0) + Glycerol  (periplasm)
   Genes: WP_028079999.1 or WP_084197381.1

140. Cardiolipin hydrolase (periplasm, n-C18:0)
   Cardiolipin (tetraoctadecanoyl, n-C18:0) + H2O → H+ + 1,2-dioctadecanoyl-sn-glycerol 3-phosphate + Phosphatidylglycerol (dioctadecanoyl, n-C18:0)  (periplasm)

141. Phospholipase A2 (phosphatidate, n-C18:0) (periplasm), EC 3.1.1.4
   H2O + 1,2-dioctadecanoyl-sn-glycerol 3-phosphate → 1-octadecanoyl-sn-glycerol 3-phosphate + H+ + Octadecanoate (n-C18:0)  (periplasm)
   Genes: WP_051361942.1

142. Lysophospholipase L1 (2-acylglycerophosphotidate, n-C18:0) (periplasm), EC 3.1.1.5
   1-octadecanoyl-sn-glycerol 3-phosphate + H2O → Glycerol 3-phosphate + H+ + Octadecanoate (n-C18:0)  (periplasm)
   Genes: WP_028081290.1

143. Phospholipase A1 (phosphatidylglycerol, n-C18:0) (periplasm)
   H2O + Phosphatidylglycerol (dioctadecanoyl, n-C18:0) → 2-Acyl-sn-glycero-3-phosphoglycerol (n-C18:0) + H+ + Octadecanoate (n-C18:0)  (periplasm)
   Genes: WP_051361942.1

144. Phospholipase A2 (phosphatidylglycerol, n-C18:0) (periplasm)
   H2O + Phosphatidylglycerol (dioctadecanoyl, n-C18:0) → 1-Acyl-sn-glycero-3-phosphoglycerol (n-C18:0) + H+ + Octadecanoate (n-C18:0)  (periplasm)
   Genes: WP_051361942.1

145. Lysophospholipase L1 (2-acylglycerophosphoglycerol, n-C18:0) (periplasm)
   1-Acyl-sn-glycero-3-phosphoglycerol (n-C18:0) + H2O → Glycerophosphoglycerol + H+ + Octadecanoate (n-C18:0)  (periplasm)
   Genes: WP_028081290.1

146. Cardiolipin synthase (periplasmic, n-C18:1)
   2 Phosphatidylglycerol (dioctadec-11-enoyl, n-C18:1) ⇌ Cardiolipin (tetraoctadec-11-enoyl, n-C18:1) + Glycerol  (periplasm)
   Genes: WP_028079999.1 or WP_084197381.1

147. Cardiolipin hydrolase (periplasm, n-C18:1)
   Cardiolipin (tetraoctadec-11-enoyl, n-C18:1) + H2O → H+ + 1,2-dioctadec-11-enoyl-sn-glycerol 3-phosphate + Phosphatidylglycerol (dioctadec-11-enoyl, n-C18:1)  (periplasm)

148. Phospholipase A2 (phosphatidate, n-C18:1) (periplasm)
   H2O + 1,2-dioctadec-11-enoyl-sn-glycerol 3-phosphate → 1-octadec-11-enoyl-sn-glycerol 3-phosphate + H+ + Octadecenoate (n-C18:1)  (periplasm)
   Genes: WP_051361942.1

149. Lysophospholipase L1 (2-acylglycerophosphotidate, n-C18:1) (periplasm)
   1-octadec-11-enoyl-sn-glycerol 3-phosphate + H2O → Glycerol 3-phosphate + H+ + Octadecenoate (n-C18:1)  (periplasm)
   Genes: WP_028081290.1

150. Phospholipase A1 (phosphatidylglycerol, n-C18:1) (periplasm)
   H2O + Phosphatidylglycerol (dioctadec-11-enoyl, n-C18:1) → 2-Acyl-sn-glycero-3-phosphoglycerol (n-C18:1) + H+ + Octadecenoate (n-C18:1)  (periplasm)
   Genes: WP_051361942.1

151. Phospholipase A2 (phosphatidylglycerol, n-C18:1) (periplasm)
   H2O + Phosphatidylglycerol (dioctadec-11-enoyl, n-C18:1) → 1-Acyl-sn-glycero-3-phosphoglycerol (n-C18:1) + H+ + Octadecenoate (n-C18:1)  (periplasm)
   Genes: WP_051361942.1

152. Lysophospholipase L1 (2-acylglycerophosphoglycerol, n-C18:1) (periplasm)
   1-Acyl-sn-glycero-3-phosphoglycerol (n-C18:1) + H2O → Glycerophosphoglycerol + H+ + Octadecenoate (n-C18:1)  (periplasm)
   Genes: WP_028081290.1

153. Phosphatidylglycerol phosphate phosphatase (periplasm, n-C14:0)
   H2O + Phosphatidylglycerophosphate (ditetradecanoyl, n-C14:0) → Phosphatidylglycerol (ditetradecanoyl, n-C14:0) + Phosphate  (periplasm)
   Genes: WP_051361771.1

154. Phosphatidylglycerol phosphate phosphatase (periplasm, n-C14:1)
   H2O + Phosphatidylglycerophosphate (ditetradec-7-enoyl, n-C14:1) → Phosphatidylglycerol (ditetradec-7-enoyl, n-C14:1) + Phosphate  (periplasm)
   Genes: WP_051361771.1

155. Phosphatidylglycerol phosphate phosphatase (periplasm, n-C16:0), EC 3.1.3.27
   H2O + Phosphatidylglycerophosphate (dihexadecanoyl, n-C16:0) → Phosphatidylglycerol (dihexadecanoyl, n-C16:0) + Phosphate  (periplasm)
   Genes: WP_051361771.1

156. Phosphatidylglycerol phosphate phosphatase (periplasm, n-C16:1), EC 3.1.3.27
   H2O + Phosphatidylglycerophosphate (dihexadec-9-enoyl, n-C16:1) → Phosphatidylglycerol (dihexadec-9-enoyl, n-C16:1) + Phosphate  (periplasm)
   Genes: WP_051361771.1

157. Phosphatidylglycerol phosphate phosphatase (periplasm, n-C18:0), EC 3.1.3.27
   H2O + Phosphatidylglycerophosphate (dioctadecanoyl, n-C18:0) → Phosphatidylglycerol (dioctadecanoyl, n-C18:0) + Phosphate  (periplasm)
   Genes: WP_051361771.1

158. Phosphatidylglycerol phosphate phosphatase (periplasm, n-C18:1), EC 3.1.3.27
   H2O + Phosphatidylglycerophosphate (dioctadec-11-enoyl, n-C18:1) → Phosphatidylglycerol (dioctadec-11-enoyl, n-C18:1) + Phosphate  (periplasm)
   Genes: WP_051361771.1

159. Phospholipase A1 (phosphatidylethanolamine, n-C12:0) (periplasm)
   H2O + Phosphatidylethanolamine (didodecanoyl, n-C12:0) → 2-Acyl-sn-glycero-3-phosphoethanolamine (n-C12:0) + Dodecanoate (n-C12:0) + H+  (periplasm)
   Genes: WP_051361942.1

160. Phospholipase A1 (phosphatidylethanolamine, n-C14:0) (periplasm)
   H2O + Phosphatidylethanolamine (ditetradecanoyl, n-C14:0) → 2-Acyl-sn-glycero-3-phosphoethanolamine (n-C14:0) + H+ + Tetradecanoate (n-C14:0)  (periplasm)
   Genes: WP_051361942.1

161. Phospholipase A1 (phosphatidylethanolamine, n-C14:1) (periplasm)
   H2O + Phosphatidylethanolamine (ditetradec-7-enoyl, n-C14:1) → 2-Acyl-sn-glycero-3-phosphoethanolamine (n-C14:1) + H+ + Tetradecenoate (n-C14:1)  (periplasm)
   Genes: WP_051361942.1

162. Phospholipase A1 (phosphatidylethanolamine, n-C16:0) (periplasm), EC 3.1.1.32
   H2O + Phosphatidylethanolamine (dihexadecanoyl, n-C16:0) → 2-Acyl-sn-glycero-3-phosphoethanolamine (n-C16:0) + H+ + Hexadecanoate (n-C16:0)  (periplasm)
   Genes: WP_051361942.1

163. Phospholipase A1 (phosphatidylethanolamine, n-C16:1) (periplasm)
   H2O + Phosphatidylethanolamine (dihexadec-9enoyl, n-C16:1) → 2-Acyl-sn-glycero-3-phosphoethanolamine (n-C16:1) + H+ + Hexadecenoate (n-C16:1)  (periplasm)
   Genes: WP_051361942.1

164. Phospholipase A1 (phosphatidylethanolamine, n-C18:0) (periplasm), EC 3.1.1.32
   H2O + Phosphatidylethanolamine (dioctadecanoyl, n-C18:0) → 2-Acyl-sn-glycero-3-phosphoethanolamine (n-C18:0) + H+ + Octadecanoate (n-C18:0)  (periplasm)
   Genes: WP_051361942.1

165. Phospholipase A1 (phosphatidylethanolamine, n-C18:1) (periplasm)
   H2O + Phosphatidylethanolamine (dioctadec-11-enoyl, n-C18:1) → 2-Acyl-sn-glycero-3-phosphoethanolamine (n-C18:1) + H+ + Octadecenoate (n-C18:1)  (periplasm)
   Genes: WP_051361942.1

166. Phospholipase A2 (phosphatidylethanolamine, n-C12:0) (periplasm)
   H2O + Phosphatidylethanolamine (didodecanoyl, n-C12:0) → 1-Acyl-sn-glycero-3-phosphoethanolamine (n-C12:0) + Dodecanoate (n-C12:0) + H+  (periplasm)
   Genes: WP_051361942.1

167. Lysophospholipase L1 (2-acylglycerophosphoethanolamine, n-C12:0) (periplasm)
   1-Acyl-sn-glycero-3-phosphoethanolamine (n-C12:0) + H2O → Dodecanoate (n-C12:0) + Sn-Glycero-3-phosphoethanolamine + H+  (periplasm)
   Genes: WP_028081290.1

168. Phospholipase A2 (phosphatidylethanolamine, n-C14:0) (periplasm)
   H2O + Phosphatidylethanolamine (ditetradecanoyl, n-C14:0) → 1-Acyl-sn-glycero-3-phosphoethanolamine (n-C14:0) + H+ + Tetradecanoate (n-C14:0)  (periplasm)
   Genes: WP_051361942.1

169. Lysophospholipase L1 (2-acylglycerophosphoethanolamine, n-C14:0) (periplasm)
   1-Acyl-sn-glycero-3-phosphoethanolamine (n-C14:0) + H2O → Sn-Glycero-3-phosphoethanolamine + H+ + Tetradecanoate (n-C14:0)  (periplasm)
   Genes: WP_028081290.1

170. Phospholipase A2 (phosphatidylethanolamine, n-C14:1) (periplasm)
   H2O + Phosphatidylethanolamine (ditetradec-7-enoyl, n-C14:1) → 1-Acyl-sn-glycero-3-phosphoethanolamine (n-C14:1) + H+ + Tetradecenoate (n-C14:1)  (periplasm)
   Genes: WP_051361942.1

171. Lysophospholipase L1 (2-acylglycerophosphoethanolamine, n-C14:1) (periplasm)
   1-Acyl-sn-glycero-3-phosphoethanolamine (n-C14:1) + H2O → Sn-Glycero-3-phosphoethanolamine + H+ + Tetradecenoate (n-C14:1)  (periplasm)
   Genes: WP_028081290.1

172. Phospholipase A2 (phosphatidylethanolamine, n-C16:0) (periplasm)
   H2O + Phosphatidylethanolamine (dihexadecanoyl, n-C16:0) → 1-Acyl-sn-glycero-3-phosphoethanolamine (n-C16:0) + H+ + Hexadecanoate (n-C16:0)  (periplasm)
   Genes: WP_051361942.1

173. Lysophospholipase L1 (2-acylglycerophosphoethanolamine, n-C16:0) (periplasm)
   1-Acyl-sn-glycero-3-phosphoethanolamine (n-C16:0) + H2O → Sn-Glycero-3-phosphoethanolamine + H+ + Hexadecanoate (n-C16:0)  (periplasm)
   Genes: WP_028081290.1

174. Phospholipase A2 (phosphatidylethanolamine, n-C16:1) (periplasm)
   H2O + Phosphatidylethanolamine (dihexadec-9enoyl, n-C16:1) → 1-Acyl-sn-glycero-3-phosphoethanolamine (n-C16:1) + H+ + Hexadecenoate (n-C16:1)  (periplasm)
   Genes: WP_051361942.1

175. Lysophospholipase L1 (2-acylglycerophosphoethanolamine, n-C16:1) (periplasm)
   1-Acyl-sn-glycero-3-phosphoethanolamine (n-C16:1) + H2O → Sn-Glycero-3-phosphoethanolamine + H+ + Hexadecenoate (n-C16:1)  (periplasm)
   Genes: WP_028081290.1

176. Phospholipase A2 (phosphatidylethanolamine, n-C18:0) (periplasm)
   H2O + Phosphatidylethanolamine (dioctadecanoyl, n-C18:0) → 1-Acyl-sn-glycero-3-phosphoethanolamine (n-C18:0) + H+ + Octadecanoate (n-C18:0)  (periplasm)
   Genes: WP_051361942.1

177. Lysophospholipase L1 (2-acylglycerophosphoethanolamine, n-C18:0) (periplasm)
   1-Acyl-sn-glycero-3-phosphoethanolamine (n-C18:0) + H2O → Sn-Glycero-3-phosphoethanolamine + H+ + Octadecanoate (n-C18:0)  (periplasm)
   Genes: WP_028081290.1

178. Phospholipase A2 (phosphatidylethanolamine, n-C18:1) (periplasm)
   H2O + Phosphatidylethanolamine (dioctadec-11-enoyl, n-C18:1) → 1-Acyl-sn-glycero-3-phosphoethanolamine (n-C18:1) + H+ + Octadecenoate (n-C18:1)  (periplasm)
   Genes: WP_051361942.1

179. Lysophospholipase L1 (2-acylglycerophosphoethanolamine, n-C18:1) (periplasm)
   1-Acyl-sn-glycero-3-phosphoethanolamine (n-C18:1) + H2O → Sn-Glycero-3-phosphoethanolamine + H+ + Octadecenoate (n-C18:1)  (periplasm)
   Genes: WP_028081290.1